Peptidoglycan biosynthesis in Brevirhabdus pacifica

Class: Cell wall biogenesis. Proteins placed by automatic annotation (unreviewed entries).

Member: D-alanine--D-alanine ligase (EC 6.3.2.4). Genes: ddl (BV394_13260, A0A1U7DKW7)
  2 D-alanine + ATP = D-alanyl-D-alanine + ADP + phosphate + H(+) [RHEA:11224]
Member: UDP-N-acetylmuramate dehydrogenase (EC 1.3.1.98). Genes: murB (BV394_13255, A0A1U7DMR6)
  UDP-N-acetyl-alpha-D-muramate + NADP(+) = UDP-N-acetyl-3-O-(1-carboxyvinyl)-alpha-D-glucosamine + NADPH + H(+) [RHEA:12248]
Member: glutamate racemase (EC 5.1.1.3). Genes: murI (BV394_02875, A0A1U7DFX9)
  L-glutamate = D-glutamate [RHEA:12813]
Member: UDP-N-acetylmuramoyl-L-alanine--D-glutamate ligase (EC 6.3.2.9). Genes: murD (BV394_13195, A0A1U7DKM9)
  UDP-N-acetyl-alpha-D-muramoyl-L-alanine + D-glutamate + ATP = UDP-N-acetyl-alpha-D-muramoyl-L-alanyl-D-glutamate + ADP + phosphate + H(+) [RHEA:16429]
Member: UDP-N-acetylglucosamine 1-carboxyvinyltransferase (EC 2.5.1.7). Genes: murA (BV394_12720, A0A1U7DKF9)
  phosphoenolpyruvate + UDP-N-acetyl-alpha-D-glucosamine = UDP-N-acetyl-3-O-(1-carboxyvinyl)-alpha-D-glucosamine + phosphate [RHEA:18681]
Member: UDP-N-acetylmuramate--L-alanine ligase (EC 6.3.2.8). Genes: murC (BV394_13240, A0A1U7DKR6)
  UDP-N-acetyl-alpha-D-muramate + L-alanine + ATP = UDP-N-acetyl-alpha-D-muramoyl-L-alanine + ADP + phosphate + H(+) [RHEA:23372]
Member: UDP-N-acetylmuramoyl-L-alanyl-D-glutamate--2,6-diaminopimelate ligase (EC 6.3.2.13). Genes: murE (BV394_13180, A0A1U7DKP7)
  UDP-N-acetyl-alpha-D-muramoyl-L-alanyl-D-glutamate + meso-2,6-diaminopimelate + ATP = UDP-N-acetyl-alpha-D-muramoyl-L-alanyl-gamma-D-glutamyl-meso-2,6-diaminopimelate + ADP + phosphate + H(+) [RHEA:23676]
Member: peptidoglycan glycosyltransferase (EC 2.4.99.28). Genes: BV394_01835 (A0A1U7DF74), mrdB (BV394_04910, A0A1U7DGN9), BV394_10245 (A0A1U7DJK6), BV394_14060 (A0A1U7DLD6), mtgA (BV394_09365, A0A1U7DM81)
  [GlcNAc-(1->4)-Mur2Ac(oyl-L-Ala-gamma-D-Glu-L-Lys-D-Ala-D-Ala)](n)-di-trans,octa-cis-undecaprenyl diphosphate + beta-D-GlcNAc-(1->4)-Mur2Ac(oyl-L-Ala-gamma-D-Glu-L-Lys-D-Ala-D-Ala)-di-trans,octa-cis-undecaprenyl diphosphate = [GlcNAc-(1->4)-Mur2Ac(oyl-L-Ala-gamma-D-Glu-L-Lys-D-Ala-D-Ala)](n+1)-di-trans,octa-cis-undecaprenyl diphosphate + di-trans,octa-cis-undecaprenyl diphosphate + H(+) [RHEA:23708]
Member: UDP-N-acetylmuramoyl-tripeptide--D-alanyl-D-alanine ligase (EC 6.3.2.10). Genes: murF (BV394_13185, A0A1U7DKQ8)
  D-alanyl-D-alanine + UDP-N-acetyl-alpha-D-muramoyl-L-alanyl-gamma-D-glutamyl-meso-2,6-diaminopimelate + ATP = UDP-N-acetyl-alpha-D-muramoyl-L-alanyl-gamma-D-glutamyl-meso-2,6-diaminopimeloyl-D-alanyl-D-alanine + ADP + phosphate + H(+) [RHEA:28374]
Member: phospho-N-acetylmuramoyl-pentapeptide-transferase (EC 2.7.8.13). Genes: mraY (BV394_13190, A0A1U7DKY8)
  UDP-N-acetyl-alpha-D-muramoyl-L-alanyl-gamma-D-glutamyl-meso-2,6-diaminopimeloyl-D-alanyl-D-alanine + di-trans,octa-cis-undecaprenyl phosphate = di-trans,octa-cis-undecaprenyl diphospho-N-acetyl-alpha-D-muramoyl-L-alanyl-D-glutamyl-meso-2,6-diaminopimeloyl-D-alanyl-D-alanine + UMP [RHEA:28386]
Member: undecaprenyldiphospho-muramoylpentapeptide beta-N-acetylglucosaminyltransferase (EC 2.4.1.227). Genes: murG (BV394_13235, A0A1U7DKQ9)
  di-trans,octa-cis-undecaprenyl diphospho-N-acetyl-alpha-D-muramoyl-L-alanyl-D-glutamyl-meso-2,6-diaminopimeloyl-D-alanyl-D-alanine + UDP-N-acetyl-alpha-D-glucosamine = di-trans,octa-cis-undecaprenyl diphospho-[N-acetyl-alpha-D-glucosaminyl-(1->4)]-N-acetyl-alpha-D-muramoyl-L-alanyl-D-glutamyl-meso-2,6-diaminopimeloyl-D-alanyl-D-alanine + UDP + H(+) [RHEA:31227]
Other members. Genes: BV394_04185 (A0A1U7DGG0), BV394_05705 (A0A1U7DHA6), BV394_08440 (A0A1U7DIB8), BV394_09080 (A0A1U7DIM8), BV394_09070 (A0A1U7DJ02), murJ (BV394_11305, A0A1U7DJT2), BV394_11290 (A0A1U7DK32), BV394_04190 (A0A1U7DLT1), BV394_02435 (A0A1U7DLX4), BV394_14175 (A0A1U7DMS7)
